DNA damage response > mismatch repair (MMR)
Aquilegia oxysepala, MapMan bin assignment (PLAZA 5.0)

Identifier: 14.7
Parent bin: DNA damage response
Child terms with annotated genes: DNA damage response > mismatch repair (MMR) > MSH2-x mismatch repair heterodimer components (4); DNA damage response > mismatch repair (MMR) > MLH1-PMS1 heterodimer (2)

DNA damage response > mismatch repair (MMR) > MSH2-x mismatch repair heterodimer components (4):
Aqoxy7G01745, Aqoxy3G03903, Aqoxy7G00378, Aqoxy2G02780

DNA damage response > mismatch repair (MMR) > MLH1-PMS1 heterodimer (2):
Aqoxy5G01396, Aqoxy6G00108
